Peptidoglycan biosynthesis in Achromobacter dolens

Class: Cell wall biogenesis. Proteins placed by automatic annotation (unreviewed entries).

Member: D-alanine--D-alanine ligase (EC 6.3.2.4). Genes: ddlB (LMG26841_04980, A0A6S7EHI8)
  2 D-alanine + ATP = D-alanyl-D-alanine + ADP + phosphate + H(+) [RHEA:11224]
Member: UDP-N-acetylmuramate dehydrogenase (EC 1.3.1.98). Genes: murB (LMG26841_03833, A0A6S7DYA2)
  UDP-N-acetyl-alpha-D-muramate + NADP(+) = UDP-N-acetyl-3-O-(1-carboxyvinyl)-alpha-D-glucosamine + NADPH + H(+) [RHEA:12248]
Member: glutamate racemase (EC 5.1.1.3). Genes: murI (LMG26841_02788, A0A6S7D5T4)
  L-glutamate = D-glutamate [RHEA:12813]
Member: UDP-N-acetylmuramoyl-L-alanine--D-glutamate ligase (EC 6.3.2.9). Genes: murD (LMG26841_04976, A0A6S7EHG8)
  UDP-N-acetyl-alpha-D-muramoyl-L-alanine + D-glutamate + ATP = UDP-N-acetyl-alpha-D-muramoyl-L-alanyl-D-glutamate + ADP + phosphate + H(+) [RHEA:16429]
Member: UDP-N-acetylglucosamine 1-carboxyvinyltransferase (EC 2.5.1.7). Genes: murA_2 (LMG26841_02168, A0A6S7CLP1)
  phosphoenolpyruvate + UDP-N-acetyl-alpha-D-glucosamine = UDP-N-acetyl-3-O-(1-carboxyvinyl)-alpha-D-glucosamine + phosphate [RHEA:18681]
Member: UDP-N-acetylmuramate--L-alanine ligase (EC 6.3.2.8). Genes: murC (LMG26841_04979, A0A6S7EJZ4)
  UDP-N-acetyl-alpha-D-muramate + L-alanine + ATP = UDP-N-acetyl-alpha-D-muramoyl-L-alanine + ADP + phosphate + H(+) [RHEA:23372]
Member: UDP-N-acetylmuramoyl-L-alanyl-D-glutamate--2,6-diaminopimelate ligase (EC 6.3.2.13); UDP-N-acetylmuramoyl-tripeptide--D-alanyl-D-alanine ligase (EC 6.3.2.10). Genes: murE (LMG26841_04974, A0A6S7EFU4)
  UDP-N-acetyl-alpha-D-muramoyl-L-alanyl-D-glutamate + meso-2,6-diaminopimelate + ATP = UDP-N-acetyl-alpha-D-muramoyl-L-alanyl-gamma-D-glutamyl-meso-2,6-diaminopimelate + ADP + phosphate + H(+) [RHEA:23676]
  D-alanyl-D-alanine + UDP-N-acetyl-alpha-D-muramoyl-L-alanyl-gamma-D-glutamyl-meso-2,6-diaminopimelate + ATP = UDP-N-acetyl-alpha-D-muramoyl-L-alanyl-gamma-D-glutamyl-meso-2,6-diaminopimeloyl-D-alanyl-D-alanine + ADP + phosphate + H(+) [RHEA:28374]
Member: peptidoglycan glycosyltransferase (EC 2.4.99.28). Genes: pbpC (LMG26841_00681, A0A6S7BZ60), mrcA_1 (LMG26841_03591, A0A6S7DHF6), mrcA_2 (LMG26841_04291, A0A6S7E596), mtgA (LMG26841_04609, A0A6S7EC00), ftsW (LMG26841_04977, A0A6S7EG51), mrdB (LMG26841_05656, A0A6S7EZR3)
  [GlcNAc-(1->4)-Mur2Ac(oyl-L-Ala-gamma-D-Glu-L-Lys-D-Ala-D-Ala)](n)-di-trans,octa-cis-undecaprenyl diphosphate + beta-D-GlcNAc-(1->4)-Mur2Ac(oyl-L-Ala-gamma-D-Glu-L-Lys-D-Ala-D-Ala)-di-trans,octa-cis-undecaprenyl diphosphate = [GlcNAc-(1->4)-Mur2Ac(oyl-L-Ala-gamma-D-Glu-L-Lys-D-Ala-D-Ala)](n+1)-di-trans,octa-cis-undecaprenyl diphosphate + di-trans,octa-cis-undecaprenyl diphosphate + H(+) [RHEA:23708]
Member: phospho-N-acetylmuramoyl-pentapeptide-transferase (EC 2.7.8.13). Genes: mraY (LMG26841_04975, A0A6S7EIN1)
  UDP-N-acetyl-alpha-D-muramoyl-L-alanyl-gamma-D-glutamyl-meso-2,6-diaminopimeloyl-D-alanyl-D-alanine + di-trans,octa-cis-undecaprenyl phosphate = di-trans,octa-cis-undecaprenyl diphospho-N-acetyl-alpha-D-muramoyl-L-alanyl-D-glutamyl-meso-2,6-diaminopimeloyl-D-alanyl-D-alanine + UMP [RHEA:28386]
Member: undecaprenyldiphospho-muramoylpentapeptide beta-N-acetylglucosaminyltransferase (EC 2.4.1.227). Genes: murG (LMG26841_04978, A0A6S7EG28)
  di-trans,octa-cis-undecaprenyl diphospho-N-acetyl-alpha-D-muramoyl-L-alanyl-D-glutamyl-meso-2,6-diaminopimeloyl-D-alanyl-D-alanine + UDP-N-acetyl-alpha-D-glucosamine = di-trans,octa-cis-undecaprenyl diphospho-[N-acetyl-alpha-D-glucosaminyl-(1->4)]-N-acetyl-alpha-D-muramoyl-L-alanyl-D-glutamyl-meso-2,6-diaminopimeloyl-D-alanyl-D-alanine + UDP + H(+) [RHEA:31227]
Other members. Genes: dacC_1 (LMG26841_00022, A0A6S7BRG8), murJ_1 (LMG26841_00662, A0A6S7CZ21), LMG26841_03958 (A0A6S7DEQ2), dacC_2 (LMG26841_04371, A0A6S7E6M3), penA (LMG26841_04973, A0A6S7EG06), mrdA (LMG26841_05655, A0A6S7EQH8)
